Non-phosphorylated Entner-Doudoroff pathway in Candidatus Cloacimonas acidaminovorans Evry

Genome GCF_000146065.2 (Other_Bacteria); 5 of 11 orthologous groups present.

- Gnl, Gluconolactonase (COG3386; EC 3.1.1.17): CLOAM_RS03480 (WP_232502705.1, 271 aa)
- CutA, Glyceraldehyde dehydrogenase large chain (COG1529; EC 1.2.99.8): CLOAM_RS03415 (WP_015424463.1, 754 aa), CLOAM_RS07485 (WP_015425291.1, 779 aa)
- CutB, Glyceraldehyde dehydrogenase medium chain (COG1319; EC 1.2.99.8): CLOAM_RS07495 (WP_044279075.1, 298 aa)
- CutC, Glyceraldehyde dehydrogenase small chain (COG2080; EC 1.2.99.8): CLOAM_RS03420 (WP_015424464.1, 162 aa), CLOAM_RS07490 (WP_015425292.1, 155 aa)
- GckA, Glycerate 2-kinase (COG2379; EC 2.7.1.165): CLOAM_RS03345 (WP_015424447.1, 388 aa)
Not found in this genome: Gdh (COG1063), Gld (COG2303), GntK (COG3265), GntF (COG1070), Gad (COG4948), GarK (COG1929)
